EMBL GEMs Sporomusa ovata DSM 2662: Fatty Acid Metabolism
Organism: Sporomusa ovata DSM 2662
3 reactions.
The model file names no subsystems; reactions are grouped by the subsystem or pathway that their identifiers have in BiGG, VMH, KEGG or MetaCyc, so a group may be only a fragment of its pathway.

- H2O + Phosphatidylethanolamine (dihexadecanoyl, n-C16:0) => 2-Acyl-sn-glycero-3-phosphoethanolamine (n-C16:0) + H+ + Hexadecanoate (n-C16:0) in the cytosol. PLIPA1E160 (EC 3.1.1.32), no gene assigned.
- H2O + Phosphatidylethanolamine (dioctadecanoyl, n-C18:0) => 2-Acyl-sn-glycero-3-phosphoethanolamine (n-C18:0) + H+ + Octadecanoate (n-C18:0) in the cytosol. PLIPA1E180 (EC 3.1.1.32), no gene assigned.
- 3 H+ + Malonyl-CoA + 2 NADPH + Octadecanoate (n-C18:0) => CO2 + CoA + H2O + 2 NADP+ + Arachidic acid in the cytosol. FAS200, no gene assigned.